Proline biosynthesis in Alicyclobacillus acidocaldarius sub acidocaldarius Tc-4-1

Genome GCF_000219875.1 (Bacilli); 3 of 4 orthologous groups present.

- ProB, Glutamate 5-kinase (COG0263; EC 2.7.2.11): TC41_RS14965 (WP_041695550.1, 375 aa)
  L-glutamate + ATP = L-glutamyl 5-phosphate + ADP
- ProA, Gamma-glutamyl phosphate reductase (COG0014; EC 1.2.1.41): TC41_RS14960 (WP_014465915.1, 428 aa)
  L-glutamate 5-semialdehyde + phosphate + NADP(+) = L-glutamyl 5-phosphate + NADPH + H(+)
- ProC, Pyrroline-5-carboxylate reductase (COG0345; EC 1.5.1.2): TC41_RS03295 (WP_014463573.1, 266 aa), TC41_RS13265 (WP_014465591.1, 272 aa)
  (1) L-proline + NAD(+) = (S)-1-pyrroline-5-carboxylate + NADH + 2 H(+). (2) L-proline + NADP(+) = (S)-1-pyrroline-5-carboxylate + NADPH + 2 H(+)
Not found in this genome: OCDMu (COG2423)
